Organism: Paraplanobispora takensis. Proteins placed by automatic annotation (unreviewed entries).

Member: phosphoenolpyruvate guanylyltransferase (EC 2.7.7.105). Genes: cofC (Pta02_26830, A0A8J3SYM0)
  phosphoenolpyruvate + GTP + H(+) = enolpyruvoyl-2-diphospho-5'-guanosine + diphosphate [RHEA:30519]

Pathway: coenzyme F420 biosynthesis (cofactor biosynthesis) in Paraplanobispora takensis.
